Organism: Canis familiaris

Inferred computationally, by protein orthology, from the curated human pathway; names of forms and residue numbers follow that pathway's proteins.

Steps in order:

(1) Transport (influx) of fructose by GLUT5
Fru [extracellular region] => Fru [cytosol]
Catalyst: SLC2A5 (LOC489640) [plasma membrane], fructose transmembrane transporter activity
Where:
  Fru = D-fructose
PMID: 1634504, 1550217
Follows, from another pathway: sucrose + H2O => glucose + fructose
Next: step 3

(2) SLC5A1 cotransports Glc,Gal with Na+ from extracellular region to cytosol
2 Na+ [extracellular region] + Gal, Glc [extracellular region] => Gal, Glc [cytosol] + 2 Na+ [cytosol]
Catalyst: SLC5A1 [plasma membrane], D-glucose:sodium symporter activity
Where:
  Gal, Glc = any of D-galactose, Glc
  D-galactose = aldehydo-D-galactose
  Glc = D-glucopyranose
PMID: 15546855, 16788146, 12885248, 8563765
Follows, from another pathway: Digestion of 1-6 linkages of limit dextrins to yield maltose, maltotriose, longer maltosides, and glucose; maltotriose + H2O => maltose + D-glucose (maltase-glucoamylase); maltotriose + H2O => maltose + D-glucose (sucrase-isomaltase); maltose + H2O => 2 D-glucose (maltase-glucoamylase); maltose + H2O => 2 D-glucose (sucrase-isomaltase); lactose + H2O => D-glucose + D-galactose; sucrose + H2O => glucose + fructose
Next: step 3

(3) SLC2A2 tetramer transports Fru, Gal, Glc from cytosol to extracellular region
Fru, Gal, Glc [cytosol] => Fru, Gal, Glc [extracellular region]
Catalyst: GLUT2 / SLC2A2 tetramer [plasma membrane], hexose transmembrane transporter activity
Where:
  Fru, Gal, Glc = any of Fru, D-galactose, Glc
  GLUT2 / SLC2A2 tetramer = complex of 4 SLC2A2
PMID: 1701966, 9751501, 9354798, 8457197

Genes (3): LOC489640, SLC2A2, SLC5A1

Pathway: Intestinal hexose absorption
Reactome R-CFA-8981373; GO: intestinal hexose absorption (GO:0106001)

Parent pathway: Intestinal absorption

PMID: 15546855, 9815014, 16186415